Selenocompound metabolism in Mammaliicoccus sciuri
Subsystem of 1296.67 (emmamglass/ProbioticsAndWomensHealth), a genome-scale metabolic model of Mammaliicoccus sciuri. It holds 7 reactions and 25 genes.
The model file names no subsystems; reactions are grouped by the subsystem or pathway that their identifiers have in BiGG, VMH, KEGG or MetaCyc, so a group may be only a fragment of its pathway.
Identifiers like len:LEP3755_57220 are KEGG genes, often of other species, which seem to stand in for this genome's matching genes.

1. Hydrogen selenide:NADP+ oxidoreductase (rxn32752_c), EC 1.8.1.-, 1.8.1.9
   Selenite + 3 NADPH + 4 H+ <=> Selenide + 3 H2O + 3 NADP  (cytosol)
   Genes: len:LEP3755_57220 or sscu:CEP64_05910 or sutk:FG381_06930 or aai:AARI_17790 or sscu:CEP64_09580 or mhad:B586_16720 or sphz:E3D81_00260 or kyr:CVV65_01460 or apak:AP3564_17315

2. methaneselenol:NADP+ oxidoreductase (rxn16213_c), EC 1.8.1.9
   Methylselenic acid + 2 NADPH + 3 H+ <=> Methaneselenol + 2 H2O + 2 NADP  (cytosol)
   Genes: len:LEP3755_57220 or sscu:CEP64_05910 or sutk:FG381_06930 or aai:AARI_17790 or sscu:CEP64_09580 or mhad:B586_16720 or sphz:E3D81_00260 or kyr:CVV65_01460 or apak:AP3564_17315

3. ATP:selenate adenylyltransferase (rxn23129_c), EC 2.7.7.4
   Selenate + ATP <=> PPi + Adenylylselenate  (cytosol)
   Genes: aoz:HUE56_19560 or fer:FNB15_04195 or opo:DSM2777_07585 or gur:Gura_3828 or sscu:CEP64_00345 or bsym:CIT39_26695 or pmob:HG718_01310

4. O-phosphorylhomoserine phosphate-lyase (adding selenocysteine) (rxn31264_c), EC 2.5.1.48
   Selenocysteine + O-Phosphorylhomoserine <=> Selenocystathionine + Phosphate  (cytosol)
   Genes: sscu:CEP64_12460

5. Selenocystathionine L-homocysteine-lyase (deaminating) (rxn03379_c), EC 4.4.1.8
   H2O + Selenocystathionine <=> NH3 + Pyruvate + Selenohomocysteine  (cytosol)
   Genes: fno:Fnod_0217 or sscu:CEP64_04515 or sscu:CEP64_07110 or sscu:CEP64_12465

6. 5-methyltetrahydropteroyltri-L-glutamate:L-selenohomocysteine Se-methyltransferase (rxn16206_c), EC 2.1.1.13, 2.1.1.14
   Selenohomocysteine + 5-Methyltetrahydropteroyltri-L-glutamate <=> Selenomethionine + Tetrahydropteroyltri-L-glutamate  (cytosol)
   Genes: sscu:CEP64_12475 or sscu:CEP64_01670 or daa:AKL17_2636

7. Selenocysteine synthase (rxn35492_c), EC 2.9.1.1
   Selenophosphate + L-Seryl-tRNA(Sec) <=> L-Selenocysteinyl-tRNA(Sec) + Phosphate + 2 H+  (cytosol)
   Genes: sscu:CEP64_08220

Genes: len:LEP3755_57220, sscu:CEP64_05910, sutk:FG381_06930, aai:AARI_17790, sscu:CEP64_09580, mhad:B586_16720, sphz:E3D81_00260, kyr:CVV65_01460, apak:AP3564_17315, aoz:HUE56_19560, fer:FNB15_04195, opo:DSM2777_07585, gur:Gura_3828, sscu:CEP64_00345, bsym:CIT39_26695, pmob:HG718_01310, sscu:CEP64_12475, sscu:CEP64_01670, daa:AKL17_2636, sscu:CEP64_12460, fno:Fnod_0217, sscu:CEP64_04515, sscu:CEP64_07110, sscu:CEP64_12465, sscu:CEP64_08220